Cell cycle

Organism: Manihot esculenta
Source: Plant Reactome R-MES-9640670; GO: cell cycle (GO:0007049)

Inferred computationally, by protein orthology, from the curated rice pathway; names of forms and residue numbers follow that pathway's proteins.

Parent pathway: Cellular processes
Sub-pathways:
- Mitosis

Members (sub-pathways included) (71): LOC110600336, LOC110603125, LOC110603203, LOC110604297, LOC110604446, LOC110604663, LOC110605616, LOC110606035, LOC110606382, LOC110607526, LOC110607744, LOC110608263, LOC110610203, LOC110610409, LOC110610747, LOC110610963, LOC110612169, LOC110613121, LOC110613173, LOC110614167, LOC110614564, LOC110614731, LOC110614735, LOC110614984, LOC110615657, LOC110616859, LOC110616974, LOC110617564, LOC110617698, LOC110618788, LOC110618795, LOC110620030, LOC110620143, LOC110620217, LOC110620319, LOC110620346, LOC110620348, LOC110620397, LOC110620408, LOC110621301, LOC110621628, LOC110622067, LOC110622408, LOC110622557, LOC110622995, LOC110623207, LOC110623970, LOC110625924, LOC110626249, LOC110626568, LOC110627418, LOC110627789, LOC110627810, LOC110627986, LOC110628104, LOC110628780, LOC110629147, LOC110629508, LOC110629609, LOC110630515, LOC110631067, Manes.01G226600.v8.1, Manes.01G227600.v8.1, Manes.02G123000.v8.1, Manes.02G137200.v8.1, Manes.02G137800.v8.1, Manes.03G097800.v8.1, Manes.04G075600.v8.1, Manes.11G053500.v8.1, Manes.15G120100.v8.1, Manes.18G079501.v8.1